A KEGG organism pathway
Organism: Pan troglodytes (chimpanzee) (Eukaryotes > Animals > Mammals > Primates)
Derived from the reference map by orthology, which does not show that the pathway is active here.

Reactions:
* Phosphatidylcholine <=> Arachidonate. Phosphatidylcholine + H2O <=> 1-Acyl-sn-glycero-3-phosphocholine + Arachidonate (R01317, EC 3.1.1.4). Catalysed by secretory phospholipase A2: PLA2G2E (748864), PLA2G2F (748868), PLA2G2D (469200), PLA2G12B (466292), PLA2G10 (740803), PLA2G2A (456587), PLA2G5 (456588), PLA2G3 (470183), PLA2G1B (742280), PLA2G12A (736845), PLA2G2C (469137), 739070, 112205828, 112205829; phospholipase B1, membrane-associated: PLB1 (459117); cytosolic phospholipase A2: PLA2G4E (467664), PLA2G4A (469617), PLA2G4B (747584), PLA2G4C (468935), PLA2G4D (100610135), PLA2G4F (453356); calcium-independent phospholipase A2: PLA2G6 (470208); HRAS-like suppressor 3: PLAAT3 (451279), PLAAT2 (451278), 112204758.
* Arachidonate => Prostaglandin G2. Arachidonate + 2 Oxygen <=> Prostaglandin G2 (R01590, EC 1.14.99.1). Catalysed by prostaglandin-endoperoxide synthase 1: PTGS1 (464713); prostaglandin-endoperoxide synthase 2: PTGS2 (469616).
* Prostaglandin G2 => Prostaglandin H2. Prostaglandin H2 + Acceptor + H2O <=> Prostaglandin G2 + Reduced acceptor (R00073, EC 1.14.99.1). Catalysed by prostaglandin-endoperoxide synthase 1: PTGS1; prostaglandin-endoperoxide synthase 2: PTGS2.
* Prostaglandin F2alpha => 15-Keto-prostaglandin F2alpha. Prostaglandin F2alpha + NAD+ <=> 15-Keto-prostaglandin F2alpha + NADH + H+ (R02683, EC 1.1.1.141). Catalysed by 15-hydroxyprostaglandin dehydrogenase (NAD): HPGD (461613).
* Prostaglandin H2 <=> Prostaglandin E2 (R02265, EC 5.3.99.3). Catalysed by microsomal prostaglandin-E synthase 2: PTGES2 (464763); microsomal prostaglandin-E synthase 1: PTGES (473071); cytosolic prostaglandin-E synthase: PTGES3 (746021), 104001457, 112204098.
* Prostaglandin E2 => (5Z,13E)-11alpha-Hydroxy-9,15-dioxoprost-5,13-dienoate. Prostaglandin E2 + NAD+ <=> (5Z,13E)-11alpha-Hydroxy-9,15-dioxoprost-5,13-dienoate + NADH + H+ (R02580, EC 1.1.1.141). Catalysed by 15-hydroxyprostaglandin dehydrogenase (NAD): HPGD.
* (5Z,13E)-11alpha-Hydroxy-9,15-dioxoprost-5,13-dienoate => (5Z)-11alpha-Hydroxy-9,15-dioxoprostanoate. (5Z)-11alpha-Hydroxy-9,15-dioxoprostanoate + NAD+ <=> (5Z,13E)-11alpha-Hydroxy-9,15-dioxoprost-5,13-dienoate + NADH + H+ (R04556, EC 1.3.1.48). Catalysed by prostaglandin reductase 3: PTGR3 (455477); prostaglandin reductase 1: PTGR1 (740274); prostaglandin reductase 2: PTGR2 (740765).
* (5Z,13E)-11alpha-Hydroxy-9,15-dioxoprost-5,13-dienoate => (5Z)-11alpha-Hydroxy-9,15-dioxoprostanoate. (5Z)-11alpha-Hydroxy-9,15-dioxoprostanoate + NADP+ <=> (5Z,13E)-11alpha-Hydroxy-9,15-dioxoprost-5,13-dienoate + NADPH + H+ (R04557, EC 1.3.1.48). Catalysed by prostaglandin reductase 3: PTGR3; prostaglandin reductase 1: PTGR1; prostaglandin reductase 2: PTGR2.
* Prostaglandin E2 => Prostaglandin F2alpha. Prostaglandin F2alpha + NADP+ <=> Prostaglandin E2 + NADPH + H+ (R02581, EC 1.1.1.184, 1.1.1.189). Catalysed by carbonyl reductase 1: CBR1 (473983); carbonyl reductase 3: CBR3 (458533).
* Prostaglandin H2 <=> Prostaglandin D2 (R02266, EC 5.3.99.2). Catalysed by prostaglandin-H2 D-isomerase: PTGDS (100610452); prostaglandin-H2 D-isomerase / glutathione transferase: HPGDS (743219).
* Prostaglandin D2 => 11-epi-Prostaglandin F2alpha. 11-epi-Prostaglandin F2alpha + NADP+ <=> Prostaglandin D2 + H+ + NADPH (R02799, EC 1.1.1.188). Catalysed by aldo-keto reductase family 1 member C3: AKR1C3 (100612718), 746545, 100612887.
* Prostaglandin H2 <=> Prostaglandin I2 (R02267, EC 5.3.99.4). Catalysed by prostacyclin synthase: PTGIS (458323).
* Prostaglandin H2 <=> Thromboxane A2 (R02268, EC 5.3.99.5). Catalysed by thromboxane-A synthase: TBXAS1 (463774).
* Prostaglandin H2 => Prostaglandin F2alpha. Thioredoxin + Prostaglandin H2 <=> Thioredoxin disulfide + Prostaglandin F2alpha (R09506, EC 1.11.1.20). Catalysed by prostamide/prostaglandin F2alpha synthase: PRXL2B (744202).
* Arachidonate => 15(S)-HPETE. Arachidonate + Oxygen <=> 15(S)-HPETE (R01593, EC 1.13.11.33). Catalysed by arachidonate 15-lipoxygenase: ALOX15 (748294), 750581; arachidonate 15-lipoxygenase (second type) / 8-lipoxygenase (S-type): ALOX15B (455104).
* 15(S)-HPETE => (15S)-15-Hydroxy-5,8,11-cis-13-trans-eicosatetraenoate. 2 Glutathione + 15(S)-HPETE <=> Glutathione disulfide + (15S)-15-Hydroxy-5,8,11-cis-13-trans-eicosatetraenoate + H2O (R07035, EC 1.11.1.12). Catalysed by phospholipid-hydroperoxide glutathione peroxidase: GPX4 (741876).
* 15(S)-HPETE <=> 15H-11,12-EETA (R07042, EC 1.14.14.1). Catalysed by cytochrome P450 family 2 subfamily J: CYP2J2 (456896); cytochrome P450 family 2 subfamily C8: CYP2C8 (450909).
* 15H-11,12-EETA => 11,12,15-THETA. 15H-11,12-EETA + H2O <=> 11,12,15-THETA (R07044, EC 1.14.14.1). Catalysed by cytochrome P450 family 2 subfamily J: CYP2J2.
* 15(S)-HPETE <=> 11H-14,15-EETA (R07043, EC 1.14.14.1). Catalysed by cytochrome P450 family 2 subfamily J: CYP2J2; cytochrome P450 family 2 subfamily C8: CYP2C8.
* 11H-14,15-EETA => 11,14,15-THETA. 11H-14,15-EETA + H2O <=> 11,14,15-THETA (R07045, EC 1.14.14.1). Catalysed by cytochrome P450 family 2 subfamily J: CYP2J2.
* Arachidonate => 5(S)-HPETE. Arachidonate + Oxygen <=> 5(S)-HPETE (R01595, EC 1.13.11.34). Catalysed by arachidonate 5-lipoxygenase: ALOX5 (450428).
* 5(S)-HPETE => Leukotriene A4. 5(S)-HPETE <=> Leukotriene A4 + H2O (R03058, EC 1.13.11.34). Catalysed by arachidonate 5-lipoxygenase: ALOX5.
* Leukotriene A4 => Leukotriene B4. Leukotriene A4 + H2O <=> Leukotriene B4 (R03057, EC 3.3.2.6). Catalysed by leukotriene-A4 hydrolase: LTA4H (452145).
* Leukotriene B4 => 12-Keto-leukotriene B4. Leukotriene B4 + NAD+ <=> 12-Keto-leukotriene B4 + H+ + NADH (R03863, EC 1.3.1.48). Catalysed by prostaglandin reductase 3: PTGR3; prostaglandin reductase 1: PTGR1; prostaglandin reductase 2: PTGR2.
* Leukotriene B4 => 12-Keto-leukotriene B4. Leukotriene B4 + NADP+ <=> 12-Keto-leukotriene B4 + H+ + NADPH (R03864, EC 1.3.1.48). Catalysed by prostaglandin reductase 3: PTGR3; prostaglandin reductase 1: PTGR1; prostaglandin reductase 2: PTGR2.
* Leukotriene B4 => 20-OH-Leukotriene B4. Leukotriene B4 + [Reduced NADPH---hemoprotein reductase] + Oxygen <=> 20-OH-Leukotriene B4 + [Oxidized NADPH---hemoprotein reductase] + H2O (R03866, EC 1.14.14.94). Catalysed by phylloquinone omega-hydroxylase / docosahexaenoic acid omega-hydroxylase / leukotriene-B4 20-monooxygenase: CYP4F3 (748117), 100609185, CYP4F2 (748531).
* Leukotriene A4 => Leukotriene C4. Leukotriene A4 + Glutathione <=> Leukotriene C4 (R03059, EC 4.4.1.20). Catalysed by leukotriene-C4 synthase: LTC4S (739986).
* Leukotriene C4 => Leukotriene D4. Leukotriene C4 + H2O <=> Leukotriene D4 + L-Glutamate (R09875, EC 3.4.19.14). Catalysed by gamma-glutamyltranspeptidase / glutathione hydrolase / leukotriene-C4 hydrolase: GGT1 (470168), GGT5 (458711), GGTLC1 (743622), 100610580, GGTLC2 (107966459), GGT2P (748760), 749018.
* 5(S)-HPETE => 5(S)-HETE. 2 Glutathione + 5(S)-HPETE <=> Glutathione disulfide + 5(S)-HETE + H2O (R07034, EC 1.11.1.12). Catalysed by phospholipid-hydroperoxide glutathione peroxidase: GPX4.
* Arachidonate => 12(S)-HPETE. Arachidonate + Oxygen <=> 12(S)-HPETE (R01596, EC 1.13.11.31). Catalysed by arachidonate 12-lipoxygenase: 455243, ALOX12 (455242).
* 12(S)-HPETE <=> Hepoxilin A3 (R07039, EC 5.4.4.7). Catalysed by hydroperoxy icosatetraenoate dehydratase/isomerase: ALOXE3 (455102).
* 12(S)-HPETE <=> Hepoxilin B3 (R07040, EC 5.4.4.7). Catalysed by hydroperoxy icosatetraenoate dehydratase/isomerase: ALOXE3.
* 12(S)-HPETE => 12(S)-HETE. 2 Glutathione + 12(S)-HPETE <=> Glutathione disulfide + 12(S)-HETE + H2O (R13043, EC 1.11.1.12). Catalysed by phospholipid-hydroperoxide glutathione peroxidase: GPX4.
* 12(S)-HPETE => 12-OxoETE. 12(S)-HPETE <=> 12-OxoETE + H2O (R13045, EC 4.2.1.152). Catalysed by hydroperoxy icosatetraenoate dehydratase/isomerase: ALOXE3.
* Arachidonate => 12(R)-HPETE. Arachidonate + Oxygen <=> 12(R)-HPETE (R07038, EC 1.13.11.-). Catalysed by arachidonate 12-lipoxygenase (R-type): ALOX12B (455103).
* 12(R)-HPETE => 12-OxoETE. 12(R)-HPETE <=> 12-OxoETE + H2O (R13044, EC 4.2.1.152). Catalysed by hydroperoxy icosatetraenoate dehydratase/isomerase: ALOXE3.
* Arachidonate => 20-HETE. Arachidonate + [Reduced NADPH---hemoprotein reductase] + Oxygen <=> 20-HETE + [Oxidized NADPH---hemoprotein reductase] + H2O (R07041, EC 1.14.14.80). Catalysed by long-chain fatty acid omega-monooxygenase: CYP2U1 (471267); phylloquinone omega-hydroxylase / docosahexaenoic acid omega-hydroxylase / leukotriene-B4 20-monooxygenase: CYP4F3, 100609185, CYP4F2.
* Arachidonate => 19(S)-HETE. Arachidonate + [Reduced NADPH---hemoprotein reductase] + Oxygen <=> 19(S)-HETE + [Oxidized NADPH---hemoprotein reductase] + H2O (R07046, EC 1.14.14.1, 1.14.14.80, 1.14.14.-). Catalysed by cytochrome P450 family 2 subfamily E1: CYP2E1 (450857); cytochrome P450 family 2 subfamily J: CYP2J2; long-chain fatty acid omega-monooxygenase: CYP2U1; cytochrome P450 family 2 subfamily C19: CYP2C19 (740956); cytochrome P450 family 4 subfamily F8: CYP4F8 (748442).
* Arachidonate => 14,15-EET. Arachidonate + Oxygen + NADPH + H+ <=> 14,15-EET + NADP+ + H2O (R07048, EC 1.14.14.1, 1.14.14.-). Catalysed by cytochrome P450 family 2 subfamily J: CYP2J2; cytochrome P450 family 2 subfamily B6: CYP2B6 (104003379), 456052; cytochrome P450 family 2 subfamily C8: CYP2C8; cytochrome P450 family 2 subfamily C9: CYP2C9 (100616515).
* 14,15-EET => 14,15-DHET. 14,15-EET + H2O <=> 14,15-DHET (R07108, EC 3.3.2.10). Catalysed by soluble epoxide hydrolase / lipid-phosphate phosphatase: EPHX2 (464074).
* Arachidonate => 11,12-EET. Arachidonate + Oxygen + NADPH + H+ <=> 11,12-EET + NADP+ + H2O (R07050, EC 1.14.14.1, 1.14.14.-). Catalysed by cytochrome P450 family 2 subfamily J: CYP2J2; cytochrome P450 family 2 subfamily B6: CYP2B6, 456052; cytochrome P450 family 2 subfamily C8: CYP2C8; cytochrome P450 family 2 subfamily C9: CYP2C9.
* 11,12-EET => 11,12-DHET. 11,12-EET + H2O <=> 11,12-DHET (R07109, EC 3.3.2.10). Catalysed by soluble epoxide hydrolase / lipid-phosphate phosphatase: EPHX2.
* Arachidonate => 8,9-EET. Arachidonate + Oxygen + NADPH + H+ <=> 8,9-EET + NADP+ + H2O (R07051, EC 1.14.14.1, 1.14.14.-). Catalysed by cytochrome P450 family 2 subfamily J: CYP2J2; cytochrome P450 family 2 subfamily B6: CYP2B6, 456052; cytochrome P450 family 2 subfamily C9: CYP2C9.
* 8,9-EET => 8,9-DHET. 8,9-EET + H2O <=> 8,9-DHET (R07110, EC 3.3.2.10). Catalysed by soluble epoxide hydrolase / lipid-phosphate phosphatase: EPHX2.
* Arachidonate => 5,6-EET. Arachidonate + Oxygen + NADPH + H+ <=> 5,6-EET + NADP+ + H2O (R07052, EC 1.14.14.1, 1.14.14.-). Catalysed by cytochrome P450 family 2 subfamily J: CYP2J2; cytochrome P450 family 2 subfamily B6: CYP2B6, 456052.
* 5,6-EET => 5,6-DHET. 5,6-EET + H2O <=> 5,6-DHET (R07111, EC 3.3.2.10). Catalysed by soluble epoxide hydrolase / lipid-phosphate phosphatase: EPHX2.
* Arachidonate => 8(S)-HPETE. Arachidonate + Oxygen <=> 8(S)-HPETE (R07053, EC 1.13.11.-). Catalysed by arachidonate 15-lipoxygenase (second type) / 8-lipoxygenase (S-type): ALOX15B.

Name of this pathway: Arachidonic acid metabolism - Pan troglodytes (chimpanzee)
KEGG pathway ptr00590
Class: Metabolism > Lipid metabolism
